MapMan bin: Secondary metabolism > phenolics > flavonoid biosynthesis > polyketide/acetate pathway > acetyl-CoA carboxylase (ACC)
Species: Eragrostis curvula
Database: MapMan bin assignment (PLAZA 5.0)
Identifier: 9.2.2.1.4
Parent bin: Secondary metabolism > phenolics > flavonoid biosynthesis > polyketide/acetate pathway

Genes assigned to this bin (2):
- EJB05_12911
- EJB05_22442
